Organism: Grimontia hollisae FDAARGOS 111, genome GCF_001558255.2 (Gammaproteobacteria); 1 of 7 orthologous groups of one pathway present.

- DotG, Type IVB secretion/DNA transfer system protein DotG/IcmE, contains pentapeptide repeats (COG1357): AL542_RS17420 (WP_081456038.1, 220 aa)
Not found in this genome: DotC (COG6034), DotD (COG6035), DotE (COG6036), DotF (COG6037), DotH (COG6038), DotN (COG6039)

Pathway or system: Type IVB secretion/DNA transfer system.
